Peptidoglycan recycling in Chelatococcus asaccharovorans

Class: Cell wall biogenesis. Proteins placed by automatic annotation (unreviewed entries).

Member: anhydro-N-acetylmuramic acid kinase (EC 2.7.1.170). Genes: anmK (C7450_108377, A0A2V3U3S4), anmK (C7450_104239, A0A2V3U8Q2)
  1,6-anhydro-N-acetyl-beta-muramate + ATP + H2O = N-acetyl-D-muramate 6-phosphate + ADP + H(+) [RHEA:24952]
